L-proline biosynthesis in Noviherbaspirillum humi

Class: Amino-acid biosynthesis. Proteins placed by automatic annotation (unreviewed entries).

Sub-pathway: L-glutamate 5-semialdehyde from L-glutamate
Step 1 of 2: glutamate 5-kinase (EC 2.7.2.11). Genes: proB (SAMN06265795_101594, A0A239CRE2)
  L-glutamate + ATP = L-glutamyl 5-phosphate + ADP [RHEA:14877]
Step 2 of 2: glutamate-5-semialdehyde dehydrogenase (EC 1.2.1.41). Genes: proA (SAMN06265795_102538, A0A239E5H0)
  L-glutamate 5-semialdehyde + phosphate + NADP(+) = L-glutamyl 5-phosphate + NADPH + H(+) [RHEA:19541]

Sub-pathway: L-proline from L-glutamate 5-semialdehyde
Step 1 of 1: pyrroline-5-carboxylate reductase (EC 1.5.1.2). Genes: proC (SAMN06265795_11513, A0A239K809)
  L-proline + NAD(+) = (S)-1-pyrroline-5-carboxylate + NADH + 2 H(+) [RHEA:14105]
  L-proline + NADP(+) = (S)-1-pyrroline-5-carboxylate + NADPH + 2 H(+) [RHEA:14109]

Not placed at a step:
Other members. Genes: SAMN06265795_101318 (A0A239CAI2)
